A KEGG organism pathway
Organism: Streptomyces coelicolor (Prokaryotes > Bacteria > Actinomycetota > Streptomyces)
Genes are placed on KEGG's reference pathway by orthology. The organism may not use every step.

## Reaction sequence 1
Step 1: Pyruvate => (S)-2-Acetolactate. (S)-2-Acetolactate + CO2 <=> 2 Pyruvate (R00226, EC 2.2.1.6). Catalysed by acetolactate synthase I/II/III large subunit: SCC57A.40c (SCO2769), SC8D9.24 (SCO5512); acetolactate synthase I/III small subunit: SC8D9.25 (SCO5513).
Step 2: (S)-2-Acetolactate <=> 3-Hydroxy-3-methyl-2-oxobutanoic acid (R05071, EC 1.1.1.86). Catalysed by ketol-acid reductoisomerase: SC8D9.26 (SCO5514), SC9A4.16c (SCO7154).
Step 3: 3-Hydroxy-3-methyl-2-oxobutanoic acid <=> (R)-2,3-Dihydroxy-3-methylbutanoate. (R)-2,3-Dihydroxy-3-methylbutanoate + NADP+ <=> 3-Hydroxy-3-methyl-2-oxobutanoic acid + NADPH + H+ (R04440, EC 1.1.1.86). Catalysed by ketol-acid reductoisomerase: SC8D9.26, SC9A4.16c.
* Alternative to steps 2-3: (S)-2-Acetolactate => (R)-2,3-Dihydroxy-3-methylbutanoate. (R)-2,3-Dihydroxy-3-methylbutanoate + NADP+ <=> (S)-2-Acetolactate + NADPH + H+ (R04439, EC 1.1.1.86). Catalysed by ketol-acid reductoisomerase: SC8D9.26, SC9A4.16c.
Step 4: (R)-2,3-Dihydroxy-3-methylbutanoate => 3-Methyl-2-oxobutanoic acid. (R)-2,3-Dihydroxy-3-methylbutanoate <=> 3-Methyl-2-oxobutanoic acid + H2O (R04441, EC 4.2.1.9). Catalysed by dihydroxy-acid dehydratase: SCE7.12c (SCO3345).
Step 5: 3-Methyl-2-oxobutanoic acid => L-Valine. L-Valine + 2-Oxoglutarate <=> 3-Methyl-2-oxobutanoic acid + L-Glutamate (R01214, EC 2.6.1.42). Catalysed by branched-chain amino acid aminotransferase: SCL11.02c (SCO1546), ilvE (SCO5523).
Step 6: New starting compound: 2-Oxobutanoate => (S)-2-Aceto-2-hydroxybutanoate. Pyruvate + 2-Oxobutanoate <=> (S)-2-Aceto-2-hydroxybutanoate + CO2 (R08648, EC 2.2.1.6). Catalysed by acetolactate synthase I/II/III large subunit: SCC57A.40c, SC8D9.24; acetolactate synthase I/III small subunit: SC8D9.25.
Step 7: (S)-2-Aceto-2-hydroxybutanoate <=> (R)-3-Hydroxy-3-methyl-2-oxopentanoate (R05069, EC 1.1.1.86). Catalysed by ketol-acid reductoisomerase: SC8D9.26, SC9A4.16c.
Step 8: (R)-3-Hydroxy-3-methyl-2-oxopentanoate <=> (R)-2,3-Dihydroxy-3-methylpentanoate. (R)-2,3-Dihydroxy-3-methylpentanoate + NADP+ <=> (R)-3-Hydroxy-3-methyl-2-oxopentanoate + NADPH + H+ (R05068, EC 1.1.1.86). Catalysed by ketol-acid reductoisomerase: SC8D9.26, SC9A4.16c.
Step 9: (R)-2,3-Dihydroxy-3-methylpentanoate => (S)-3-Methyl-2-oxopentanoic acid. (R)-2,3-Dihydroxy-3-methylpentanoate <=> (S)-3-Methyl-2-oxopentanoic acid + H2O (R05070, EC 4.2.1.9). Catalysed by dihydroxy-acid dehydratase: SCE7.12c.
Step 10: (S)-3-Methyl-2-oxopentanoic acid => L-Isoleucine. L-Isoleucine + 2-Oxoglutarate <=> (S)-3-Methyl-2-oxopentanoic acid + L-Glutamate (R02199, EC 2.6.1.42). Catalysed by branched-chain amino acid aminotransferase: SCL11.02c, ilvE.

## Reaction sequence 2
Step 1: 3-Methyl-2-oxobutanoic acid + Acetyl-CoA => alpha-Isopropylmalate. alpha-Isopropylmalate + CoA <=> Acetyl-CoA + 3-Methyl-2-oxobutanoic acid + H2O (R01213, EC 2.3.3.13). Catalysed by 2-isopropylmalate synthase: SCC121.31c (SCO2528), SC1C2.10 (SCO5529).
Step 2: alpha-Isopropylmalate <=> (2R,3S)-3-Isopropylmalate. alpha-Isopropylmalate <=> 2-Isopropylmaleate + H2O (R03968, EC 4.2.1.33). Catalysed by 3-isopropylmalate/(R)-2-methylmalate dehydratase large subunit: leuC (SCO5553); 3-isopropylmalate/(R)-2-methylmalate dehydratase small subunit: leuD (SCO5554). Then: (2R,3S)-3-Isopropylmalate <=> 2-Isopropylmaleate + H2O (R04001, EC 4.2.1.33). Catalysed by 3-isopropylmalate/(R)-2-methylmalate dehydratase large subunit: leuC; 3-isopropylmalate/(R)-2-methylmalate dehydratase small subunit: leuD.
Step 3: (2R,3S)-3-Isopropylmalate => 4-Methyl-2-oxopentanoate. (2R,3S)-3-Isopropylmalate + NAD+ <=> (2S)-2-Isopropyl-3-oxosuccinate + NADH + H+ (R04426, EC 1.1.1.85). Catalysed by 3-isopropylmalate dehydrogenase: leuB (SCO5522). Then: 4-Methyl-2-oxopentanoate + CO2 <=> (2S)-2-Isopropyl-3-oxosuccinate (R01652). Non-enzymatic.

## Reaction sequence 3 (genes listed for only part of it)
Step 1: Pyruvate => (R)-2-Methylmalate. Reaction R07399. No gene is listed for this step.
Step 2: (R)-2-Methylmalate => 2-Methylmaleate. (R)-2-Methylmalate <=> 2-Methylmaleate + H2O (R03896, EC 4.2.1.35). Catalysed by 3-isopropylmalate/(R)-2-methylmalate dehydratase large subunit: leuC; 3-isopropylmalate/(R)-2-methylmalate dehydratase small subunit: leuD.
Step 3: 2-Methylmaleate => D-erythro-3-Methylmalate. 2-Methylmaleate + H2O <=> D-erythro-3-Methylmalate (R03898, EC 4.2.1.35). Catalysed by 3-isopropylmalate/(R)-2-methylmalate dehydratase large subunit: leuC; 3-isopropylmalate/(R)-2-methylmalate dehydratase small subunit: leuD.
Step 4: D-erythro-3-Methylmalate => 2-Oxobutanoate. 2-Oxobutanoate + CO2 + NADH + H+ <=> D-erythro-3-Methylmalate + NAD+ (R00994, EC 1.1.1.85). Catalysed by 3-isopropylmalate dehydrogenase: leuB.

## Further reactions
* L-Threonine => 2-Oxobutanoate. L-Threonine <=> 2-Oxobutanoate + Ammonia (R00996, EC 4.3.1.19). Catalysed by threonine dehydratase: 2SCK31.22 (SCO4962), SC5F8.02c (SCO7292).
* 3-Methyl-2-oxobutanoic acid <=> L-Valine. L-Valine + Pyruvate <=> 3-Methyl-2-oxobutanoic acid + L-Alanine (R01215, EC 2.6.1.66). Catalysed by alanine-synthesizing transaminase: 2SCK36.07c (SCO4984), SC2H4.04c (SCO6222).
* L-Leucine <=> 4-Methyl-2-oxopentanoate. L-Leucine + 2-Oxoglutarate <=> 4-Methyl-2-oxopentanoate + L-Glutamate (R01090, EC 2.6.1.42). Catalysed by branched-chain amino acid aminotransferase: SCL11.02c, ilvE.

This pathway is Valine, leucine and isoleucine biosynthesis - Streptomyces coelicolor.
KEGG pathway sco00290
Class: Metabolism > Amino acid metabolism

## Modules complete in this genome
* Valine/isoleucine biosynthesis, pyruvate => valine / 2-oxobutanoate => isoleucine (M00019)
* Isoleucine biosynthesis, threonine => 2-oxobutanoate => isoleucine (M00570)
* Leucine biosynthesis, 2-oxoisovalerate => 2-oxoisocaproate (M00432)
